EMBL GEMs Herbaspirillum autotrophicum IAM 14942: genome-scale metabolic model of Herbaspirillum autotrophicum IAM 14942
Built automatically with CarveMe from the RefSeq genome (Machado et al. 2018, PMID 30192979).

The model has 1909 reactions, 1344 metabolites and 1126 genes. Metabolites by compartment: cytosol 933, periplasm 243, extracellular space 168.
The model file names no subsystems; reactions are grouped by the subsystem or pathway that their identifiers have in BiGG, VMH, KEGG or MetaCyc, so a group may be only a fragment of its pathway.

Subsystems (reactions, genes):
- Transport, Inner Membrane: 186, 153
- Glycerophospholipid metabolism: 175, 25
- Exchange and demand reactions: 170, 0
- Cofactor and Prosthetic Group Biosynthesis: 146, 133
- Cell Envelope Biosynthesis: 118, 58
- Alternate Carbon Metabolism: 94, 111
- Nucleotide Salvage Pathway: 86, 73
- Transport, Outer Membrane Porin: 81, 4
- Transport: 78, 93
- Membrane Lipid Metabolism: 54, 43
- Lipopolysaccharide Biosynthesis / Recycling: 44, 29
- Inorganic Ion Transport and Metabolism: 41, 35
- Arginine and proline metabolism: 33, 39
- Murein Recycling: 31, 21
- Transport, extracellular: 27, 14
- Oxidative Phosphorylation: 25, 34
- Purine and Pyrimidine Biosynthesis: 24, 25
- Transport, Outer Membrane: 22, 7
- Reactions with no subsystem: 21, 16
- Tyrosine, Tryptophan, and Phenylalanine Metabolism: 19, 33
- Valine, leucine, and isoleucine metabolism: 18, 20
- Glycolysis / Gluconeogenesis: 17, 27
- Histidine metabolism: 15, 19
- Methionine Metabolism: 14, 17
- PHAs Metabolism: 14, 1
- Threonine and Lysine Metabolism: 13, 18
- Folate Metabolism: 13, 11
- Lysine metabolism: 12, 7
- Pyruvate metabolism: 12, 20
- Murein Biosynthesis: 12, 9
- Citric Acid Cycle: 12, 16
- Cysteine Metabolism: 12, 16
- Pentose phosphate pathway: 11, 11
- Aromatic Compounds Degradation, B Ketoadipate pathway: 10, 12
- Amino acids and related molecules: 10, 4
- Glycine and Serine Metabolism: 10, 15
- Alanine and Aspartate Metabolism: 9, 20
- Membrane Metabolism: 9, 1
- 4 hydroxyphenylacetate catabolism: 8, 11
- Nitrogen metabolism: 8, 8
- Carbohydrates and related molecules: 8, 5
- Phosphate and sulfur: 7, 1
- Anaplerotic Reactions: 7, 8
- Tyrosine metabolism: 6, 8
- Lipids: 6, 5
- Vitamins and Cofactor Biosynthesis: 6, 4
- Glutamate metabolism: 6, 7
- Aromatic Compounds Degradation, Toluene Pathway: 4, 3
- Sulfur metabolism: 4, 5
- Methylglyoxal Metabolism: 4, 8
- Valine, leucine and isoleucine degradation: 4, 4
- Fatty acid activation: 4, 6
- Glyoxylate Metabolism: 4, 5
- NAD Metabolism: 4, 4
- Glycolysis: 3, 4
- Aromatic Acid Breakdown: 3, 5
- Fatty Acid Degradation: 3, 7
- Butanoate metabolism: 3, 3
- Nucleotides and nucleic acids: 3, 3
- Lysine biosynthesis: 3, 2
- Glycerolipid metabolism: 3, 5
- Nucleotides: 3, 3
- Putative Transporters: 3, 4
- Pyrimidine catabolism: 3, 1
- Energy Metabolism: 3, 5
- Central Metabolism: 3, 4
- Glyoxylate and dicarboxylate metabolism: 3, 7
- Glycine, serine, alanine, and threonine metabolism: 3, 2
- Phenylalanine metabolism: 3, 6
- Propanoate metabolism: 2, 3
- Purine synthesis: 2, 1
- TCA cycle: 2, 2
- 1 2 Propanediol Catabolism: 2, 2
- Glycine, serine and threonine metabolism: 2, 3
- Alternate Carbon and Nitrogen source, Amines and Polyamines Metabolism: 2, 3
- Nucleotide Metabolism: 2, 1
- Other Amino Acid Metabolism: 2, 3
- Transport, ABC system: 2, 9
- cyanophycin metabolism: 2, 1
- Pyrimidine metabolism: 2, 1
- Purine metabolism: 2, 1
- Folate biosynthesis: 2, 1
- Riboflavin metabolism: 2, 3
- Fatty Acid Metabolism: 2, 1
- Fructose and mannose metabolism: 2, 1
- Calvin cycle/Pentose phosphate pathway: 2, 1
- Biomass and maintenance functions: 2, 3
- Amino Acid Metabolism: 2, 3
- Gluconeogenesis: 2, 3
- Respiration: 2, 2
- Benzoate degradation: 1, 3
- Urea cycle and metabolism of amino groups: 1, 1
- Aminosugars metabolism: 1, 0
- Carbohydrate Metabolism: 1, 0
- Thiamine metabolism: 1, 0
- Purine metabolism (De novo): 1, 2
- IMP Biosynthesis: 1, 2
- Stickland Reaction: 1, 1
- Redox Metabolism: 1, 2
- Cellulose Metabolism: 1, 1
- Other function: 1, 1
- Phenylacetyl-CoA pathway: 1, 5
- Fatty acid synthesis: 1, 0
- Methane metabolism: 1, 7
- Membrane bioenergetics: 1, 0
- Photosynthesis: 1, 0
- Glutathione metabolism: 1, 2
- Terpenoid backbone biosynthesis: 1, 2
- Starch and sucrose metabolism: 1, 0
- Polyprenyl Metabolism: 1, 1
- Inositol Metabolism: 1, 2
- Other: 1, 0
- Vitamin B6 metabolism: 1, 1
- Pyridoxine Metabolism: 1, 1
- Carbon fixation: 1, 2
- Secondary transporters: 1, 1
- Cofactor Metabolism: 1, 0
- Oxidoreduction of electron transfer metabolites: 1, 1
- SUCC transport: 1, 1
- Cofactor and Prosthetic Group Metabolism: 1, 3
- ATP-driven transport: 1, 10
- Tryptophan metabolism: 1, 8
- Aminosugar metabolism: 1, 1
- UREA CYCLE: 1, 3

Biomass reaction Biomass reaction: 0.000215957 10-Formyltetrahydrofolate + 0.497466 L-Alanine + 0.000215957 S-Adenosyl-L-methionine + 0.286451 L-Arginine + 0.233442 L-Asparagine + 0.233442 L-Aspartate + 52.4155 ATP + 0.00504062 Calcium + 0.00504062 Chloride + 0.000557809 Coenzyme A + 9.68419e-05 Co2+ + 0.129292 CTP + 0.000686609 Cu2+ + 0.0886878 L-Cysteine + 0.0253397 DATP + 0.0261638 DCTP + 0.0261638 DGTP + 0.0253397 DTTP + 0.000215957 Flavin adenine dinucleotide oxidized + 0.00650293 Fe2+ + 0.00756142 Fe3+ + 0.254849 L-Glutamine + 0.254849 L-Glutamate + 0.59329 Glycine + 0.208303 GTP + 47.0666 H2O + 0.0917461 L-Histidine + 0.281354 L-Isoleucine + 0.189029 Potassium + 0.436303 L-Leucine + 0.332324 L-Lysine + 0.148832 L-Methionine + 0.00840103 Magnesium + 0.000215957 5,10-Methylenetetrahydrofolate + 0.000669178 Mn2+ + 9.68419e-05 Menaquinol 8 + 0.00177318 Nicotinamide adenine dinucleotide + 0.000432883 Nicotinamide adenine dinucleotide phosphate + 0.179414 L-Phenylalanine + 0.214074 L-Proline + 0.000215957 Pyridoxal 5'-phosphate + 0.000215957 Riboflavin + 0.208977 L-Serine + 0.004201 Sulfate + 0.000215957 5,6,7,8-Tetrahydrofolate + 0.000215957 Thiamine diphosphate + 0.245675 L-Threonine + 0.0550478 L-Tryptophan + 0.133541 L-Tyrosine + 0.0968419 Undecaprenyl-diphospho-N-acetylmuramoyl-(N-acetylglucosamine)-L-ala-D-glu-meso-2,6-diaminopimeloyl-D-ala-D-ala + 0.139553 UTP + 0.409798 L-Valine + 0.000330231 Zinc => 52.2462 ADP + 52.2462 H+ + 52.242 Phosphate + 0.749462 Diphosphate